Organism: Streptococcus varani. Proteins placed by automatic annotation (unreviewed entries).

Other members. Genes: scrB (BN1356_00604, A0A0E3WET1), BN1356_01009 (A0A0E3WF08)

Pathway: sucrose metabolism (glycan biosynthesis) in Streptococcus varani.
